Organism: Triticum dicoccoides
Source: MapMan bin assignment (PLAZA 5.0)

Genes assigned to this bin (2):
- LOC119268404 (N-terminal acetyltransferase A complex auxiliary subunit NAA15-like)
- LOC119276279 (N-terminal acetyltransferase A complex auxiliary subunit NAA15-like)

MapMan bin: Protein modification > acetylation > NatA N-terminal acetylase complex > auxiliary component NAA15
Identifier: 18.2.1.2
Parent bin: Protein modification > acetylation > NatA N-terminal acetylase complex
